# Chlorocyclohexane and chlorobenzene degradation - Pseudomonas izuensis
KEGG pathway piz00361
Organism: Pseudomonas izuensis (Prokaryotes > Bacteria > other Gammaproteobacteria > Pseudomonas)
Derived from the reference map by orthology, which does not show that the pathway is active here.
Class: Metabolism > Xenobiotics biodegradation and metabolism

Benzene degradation, benzene => catechol (module M00548, complete in this genome)
(1) Benzene => Phenol. Benzene + Oxygen + NADH + H+ <=> Phenol + NAD+ + H2O (R10042, EC 1.14.13.244). Catalysed by phenol/toluene 2-monooxygenase (NADH) P3/A3: LAB08_R22510; phenol/toluene 2-monooxygenase (NADH) P1/A1: LAB08_R22490; phenol/toluene 2-monooxygenase (NADH) P2/A2: LAB08_R22500; phenol/toluene 2-monooxygenase (NADH) P4/A4: LAB08_R22520; phenol/toluene 2-monooxygenase (NADH) P5/A5: LAB08_R22530; phenol/toluene 2-monooxygenase (NADH) P0/A0: LAB08_R22480.
(2) Phenol => Catechol. Phenol + Oxygen + NADH + H+ <=> Catechol + NAD+ + H2O (R10043, EC 1.14.13.244). Catalysed by phenol/toluene 2-monooxygenase (NADH) P3/A3: LAB08_R22510; phenol/toluene 2-monooxygenase (NADH) P1/A1: LAB08_R22490; phenol/toluene 2-monooxygenase (NADH) P2/A2: LAB08_R22500; phenol/toluene 2-monooxygenase (NADH) P4/A4: LAB08_R22520; phenol/toluene 2-monooxygenase (NADH) P5/A5: LAB08_R22530; phenol/toluene 2-monooxygenase (NADH) P0/A0: LAB08_R22480.

Further reactions
2-Chloromaleylacetate => 2-Maleylacetate. 2-Chloromaleylacetate + NADH <=> 2-Maleylacetate + NAD+ + Cl- (R05355, EC 1.3.1.32). Catalysed by maleylacetate reductase: LAB08_R28070.
Benzene-1,2,4-triol => 2-Maleylacetate. Benzene-1,2,4-triol + Oxygen <=> 2-Maleylacetate (R03891, EC 1.13.11.37). Catalysed by hydroxyquinol 1,2-dioxygenase: LAB08_R28080.
2,5-Dichloro-carboxymethylenebut-2-en-4-olide => 2,5-Dichloro-4-oxohex-2-enedioate. 2,5-Dichloro-carboxymethylenebut-2-en-4-olide + H2O <=> 2,5-Dichloro-4-oxohex-2-enedioate (R06835, EC 3.1.1.45). Catalysed by carboxymethylenebutenolidase: LAB08_R22850.
2,5-Dichloro-4-oxohex-2-enedioate => 2-Chloro-3-oxoadipate. 2,5-Dichloro-4-oxohex-2-enedioate + 2 NADH + 2 H+ <=> 2-Chloro-3-oxoadipate + Hydrochloric acid + 2 NAD+ (R06848, EC 1.3.1.32). Catalysed by maleylacetate reductase: LAB08_R28070.
cis-2-Chloro-4-carboxymethylenebut-2-en-1,4-olide => 2-Chloromaleylacetate. cis-2-Chloro-4-carboxymethylenebut-2-en-1,4-olide + H2O <=> 2-Chloromaleylacetate (R05511, EC 3.1.1.45). Catalysed by carboxymethylenebutenolidase: LAB08_R22850.
trans-4-Carboxymethylenebut-2-en-4-olide => 2-Maleylacetate. trans-4-Carboxymethylenebut-2-en-4-olide + H2O <=> 2-Maleylacetate (R06838, EC 3.1.1.45). Catalysed by carboxymethylenebutenolidase: LAB08_R22850.
4-Chlorocatechol => 3-Chloro-cis,cis-muconate. 4-Chlorocatechol + Oxygen <=> 3-Chloro-cis,cis-muconate (R04258, EC 1.13.11.1). Catalysed by catechol 1,2-dioxygenase: catA (LAB08_R37420).
cis-4-Carboxymethylenebut-2-en-4-olide => 2-Maleylacetate. cis-4-Carboxymethylenebut-2-en-4-olide + H2O <=> 2-Maleylacetate (R03893, EC 3.1.1.45). Catalysed by carboxymethylenebutenolidase: LAB08_R22850.
3-Chloro-cis,cis-muconate => Protoanemonin. 3-Chloro-cis,cis-muconate <=> Protoanemonin + Hydrochloric acid + CO2 (R05390, EC 5.5.1.1). Catalysed by muconate cycloisomerase: LAB08_R37440.
Protoanemonin => cis-Acetylacrylate. Protoanemonin + H2O <=> cis-Acetylacrylate (R05510, EC 3.1.1.45). Catalysed by carboxymethylenebutenolidase: LAB08_R22850.
Tetrachlorocatechol => Tetrachloro-cis,cis-muconate. Tetrachlorocatechol + Oxygen <=> Tetrachloro-cis,cis-muconate (R09134, EC 1.13.11.1). Catalysed by catechol 1,2-dioxygenase: catA.
2,3,5-Trichlorodienelactone => 2,3,5-Trichloromaleylacetate. 2,3,5-Trichlorodienelactone + H2O <=> 2,3,5-Trichloromaleylacetate (R09136, EC 3.1.1.45). Catalysed by carboxymethylenebutenolidase: LAB08_R22850.
2,3,5-Trichloromaleylacetate => 2,4-Dichloro-3-oxoadipate. 2,3,5-Trichloromaleylacetate + 2 NADH + 2 H+ <=> 2,4-Dichloro-3-oxoadipate + 2 NAD+ + Hydrochloric acid (R09137, EC 1.3.1.32). Catalysed by maleylacetate reductase: LAB08_R28070.
2,3,5-Trichloromaleylacetate => 2,4-Dichloro-3-oxoadipate. 2,3,5-Trichloromaleylacetate + 2 NADPH + 2 H+ <=> 2,4-Dichloro-3-oxoadipate + 2 NADP+ + Hydrochloric acid (R09138, EC 1.3.1.32). Catalysed by maleylacetate reductase: LAB08_R28070.

Modules complete in this genome
Benzene degradation, benzene => catechol (M00548)
